Protoporphyrin-IX biosynthesis in Acetobacter tropicalis

Class: Porphyrin-containing compound metabolism. Proteins placed by automatic annotation (unreviewed entries).

Sub-pathway: 5-aminolevulinate from glycine
Step 1 of 1: 5-aminolevulinate synthase (EC 2.3.1.37). Genes: AtDm6_1134 (A0A094ZQC1)
  succinyl-CoA + glycine + H(+) = 5-aminolevulinate + CO2 + CoA [RHEA:12921]

Sub-pathway: coproporphyrinogen-III from 5-aminolevulinate
Step 1 of 4: porphobilinogen synthase (EC 4.2.1.24). Genes: AtDm6_2085 (A0A094YLE2)
  2 5-aminolevulinate = porphobilinogen + 2 H2O + H(+) [RHEA:24064]
Step 2 of 4: hydroxymethylbilane synthase (EC 2.5.1.61). Genes: hemC (AtDm6_1355, A0A094YTG8)
  4 porphobilinogen + H2O = hydroxymethylbilane + 4 NH4(+) [RHEA:13185]
Step 3 of 4: uroporphyrinogen-III synthase (EC 4.2.1.75). Genes: AtDm6_1354 (A0A095B4R7)
  hydroxymethylbilane = uroporphyrinogen III + H2O [RHEA:18965]
Step 4 of 4: uroporphyrinogen decarboxylase (EC 4.1.1.37). Genes: hemE (AtDm6_1184, A0A094ZQG7)
  uroporphyrinogen III + 4 H(+) = coproporphyrinogen III + 4 CO2 [RHEA:19865]

Sub-pathway: protoporphyrinogen-IX from coproporphyrinogen-III (AdoMet route)
Step 1 of 1: coproporphyrinogen dehydrogenase (EC 1.3.98.3). Genes: AtDm6_3699 (A0A094YH98)
  coproporphyrinogen III + 2 S-adenosyl-L-methionine = protoporphyrinogen IX + 2 5'-deoxyadenosine + 2 L-methionine + 2 CO2 [RHEA:15425]

Sub-pathway: protoporphyrinogen-IX from coproporphyrinogen-III (O2 route)
Step 1 of 1: coproporphyrinogen oxidase (EC 1.3.3.3). Genes: hemF (AtDm6_1346, A0A094YPD8)
  coproporphyrinogen III + O2 + 2 H(+) = protoporphyrinogen IX + 2 CO2 + 2 H2O [RHEA:18257]

Sub-pathway: protoporphyrin-IX from protoporphyrinogen-IX
Step 1 of 1. Genes: AtDm6_1186 (A0A095B689)
  protoporphyrinogen IX + 3 A = protoporphyrin IX + 3 AH2 [RHEA:62000]
